1,4-dihydroxy-2-naphthoate biosynthesis in Glutamicibacter mishrai

Class: Quinol/quinone metabolism. Proteins placed by automatic annotation (unreviewed entries).

Sub-pathway: 1,4-dihydroxy-2-naphthoate from chorismate
Step 2 of 7: 2-succinyl-5-enolpyruvyl-6-hydroxy-3-cyclohexene-1-carboxylic-acid synthase (EC 2.2.1.9). Genes: menD (D3791_03450, A0A6H0SJU2)
  isochorismate + 2-oxoglutarate + H(+) = 5-enolpyruvoyl-6-hydroxy-2-succinyl-cyclohex-3-ene-1-carboxylate + CO2 [RHEA:25593]
Step 4 of 7: o-succinylbenzoate synthase (EC 4.2.1.113). Genes: menC (D3791_03460, A0A6H0SIK6)
  (1R,6R)-6-hydroxy-2-succinyl-cyclohexa-2,4-diene-1-carboxylate = 2-succinylbenzoate + H2O [RHEA:10196]
Step 6 of 7: 1,4-dihydroxy-2-naphthoyl-CoA synthase (EC 4.1.3.36). Genes: menB (D3791_03605, A0A6H0SJX2)
  2-succinylbenzoyl-CoA + H(+) = 1,4-dihydroxy-2-naphthoyl-CoA + H2O [RHEA:26562]
